# Cell cycle organisation > mitosis and meiosis > sister chromatid separation > meiosis II spindle orientation > regulatory protein (JASON)

Organism: Daucus carota
Source: MapMan bin assignment (PLAZA 5.0)

Genes assigned to this bin (3):
- DCAR_023044
- DCAR_013326
- DCAR_009819

Identifier: 13.3.4.6.1
Parent bin: Cell cycle organisation > mitosis and meiosis > sister chromatid separation > meiosis II spindle orientation
